# Tp57577_TGAC_v2_gene6752 targets

Organism: Trifolium pratense
Source: PlantRegMap
Method: promoter scan with the factor's binding motif, no further support

Genes with the motif in their promoter (385):
Tp57577_TGAC_v2_gene11263, Tp57577_TGAC_v2_gene12916, Tp57577_TGAC_v2_gene27380, Tp57577_TGAC_v2_gene12700, Tp57577_TGAC_v2_gene31212, Tp57577_TGAC_v2_gene25721, Tp57577_TGAC_v2_gene18879, Tp57577_TGAC_v2_gene13440, Tp57577_TGAC_v2_gene8236, Tp57577_TGAC_v2_gene38256, Tp57577_TGAC_v2_gene26521, Tp57577_TGAC_v2_gene21434, Tp57577_TGAC_v2_gene23985, Tp57577_TGAC_v2_gene18712, Tp57577_TGAC_v2_gene17170, Tp57577_TGAC_v2_gene12096, Tp57577_TGAC_v2_gene18521, Tp57577_TGAC_v2_gene29172, Tp57577_TGAC_v2_gene8195, DnaJ, Tp57577_TGAC_v2_gene19457, Tp57577_TGAC_v2_gene20147, Tp57577_TGAC_v2_gene30988, Tp57577_TGAC_v2_gene21675, Tp57577_TGAC_v2_gene27968,
Tp57577_TGAC_v2_gene34931, Tp57577_TGAC_v2_gene32912, Tp57577_TGAC_v2_gene3748, Tp57577_TGAC_v2_gene10755, Tp57577_TGAC_v2_gene36300, Tp57577_TGAC_v2_gene6651, Tp57577_TGAC_v2_gene6506, Tp57577_TGAC_v2_gene30811, Tp57577_TGAC_v2_gene35316, Tp57577_TGAC_v2_gene9362, Tp57577_TGAC_v2_gene38409, Tp57577_TGAC_v2_gene30783, Tp57577_TGAC_v2_gene35420, Tp57577_TGAC_v2_gene10361, Tp57577_TGAC_v2_gene2025, Tp57577_TGAC_v2_gene6434, Tp57577_TGAC_v2_gene33390, Tp57577_TGAC_v2_gene17330, Tp57577_TGAC_v2_gene3778, Tp57577_TGAC_v2_gene3503, Tp57577_TGAC_v2_gene28860, Tp57577_TGAC_v2_gene9813, Tp57577_TGAC_v2_gene14850, Tp57577_TGAC_v2_gene39703, Tp57577_TGAC_v2_gene32571,
Tp57577_TGAC_v2_gene27884, Tp57577_TGAC_v2_gene35315, Tp57577_TGAC_v2_gene38271, Tp57577_TGAC_v2_gene16473, Tp57577_TGAC_v2_gene17520, Tp57577_TGAC_v2_gene23287, Tp57577_TGAC_v2_gene13825, Tp57577_TGAC_v2_gene23675, Tp57577_TGAC_v2_gene18893, Tp57577_TGAC_v2_gene6616, Tp57577_TGAC_v2_gene35319, Tp57577_TGAC_v2_gene2242, Tp57577_TGAC_v2_gene10551, Tp57577_TGAC_v2_gene20801, Tp57577_TGAC_v2_gene30562, Tp57577_TGAC_v2_gene25790, Tp57577_TGAC_v2_gene34707, Tp57577_TGAC_v2_gene26552, Tp57577_TGAC_v2_gene317, Tp57577_TGAC_v2_gene3785, Tp57577_TGAC_v2_gene40147, Tp57577_TGAC_v2_gene30717, Tp57577_TGAC_v2_gene30611, Tp57577_TGAC_v2_gene4176, Tp57577_TGAC_v2_gene31454,
Tp57577_TGAC_v2_gene36870, Tp57577_TGAC_v2_gene6115, Tp57577_TGAC_v2_gene10195, Tp57577_TGAC_v2_gene31447, Tp57577_TGAC_v2_gene19888, Tp57577_TGAC_v2_gene991, Tp57577_TGAC_v2_gene33529, Tp57577_TGAC_v2_gene14999, Tp57577_TGAC_v2_gene36916, Tp57577_TGAC_v2_gene12593, Tp57577_TGAC_v2_gene21892, Tp57577_TGAC_v2_gene9714, Tp57577_TGAC_v2_gene7108, Tp57577_TGAC_v2_gene31042, Tp57577_TGAC_v2_gene39730, Tp57577_TGAC_v2_gene35995, Tp57577_TGAC_v2_gene10000, Tp57577_TGAC_v2_gene29948, Tp57577_TGAC_v2_gene32435, Tp57577_TGAC_v2_gene19299, Tp57577_TGAC_v2_gene8509, Tp57577_TGAC_v2_gene6759, Tp57577_TGAC_v2_gene13733, Tp57577_TGAC_v2_gene255, Tp57577_TGAC_v2_gene12466,
Tp57577_TGAC_v2_gene27620, Tp57577_TGAC_v2_gene2345, Tp57577_TGAC_v2_gene4332, Tp57577_TGAC_v2_gene16561, Tp57577_TGAC_v2_gene20877, Tp57577_TGAC_v2_gene12420, Tp57577_TGAC_v2_gene23753, Tp57577_TGAC_v2_gene4693, Tp57577_TGAC_v2_gene6497, Tp57577_TGAC_v2_gene31513, Tp57577_TGAC_v2_gene7150, Tp57577_TGAC_v2_gene38333, Tp57577_TGAC_v2_gene27013, Tp57577_TGAC_v2_gene22143, Tp57577_TGAC_v2_gene16550, Tp57577_TGAC_v2_gene35938, Tp57577_TGAC_v2_gene1910, Tp57577_TGAC_v2_gene21011, Tp57577_TGAC_v2_gene36455, Tp57577_TGAC_v2_gene13752, Tp57577_TGAC_v2_gene21830, Tp57577_TGAC_v2_gene9703, Tp57577_TGAC_v2_gene17865, Tp57577_TGAC_v2_gene10738, Tp57577_TGAC_v2_gene23791,
Tp57577_TGAC_v2_gene34442, Tp57577_TGAC_v2_gene1880, Tp57577_TGAC_v2_gene25077, Tp57577_TGAC_v2_gene15807, Tp57577_TGAC_v2_gene25519, Tp57577_TGAC_v2_gene29961, Tp57577_TGAC_v2_gene23365, Tp57577_TGAC_v2_gene14557, Tp57577_TGAC_v2_gene22707, Tp57577_TGAC_v2_gene22076, Tp57577_TGAC_v2_gene27755, Tp57577_TGAC_v2_gene2376, Tp57577_TGAC_v2_gene38710, Tp57577_TGAC_v2_gene34435, Tp57577_TGAC_v2_gene9104, Tp57577_TGAC_v2_gene39858, Tp57577_TGAC_v2_gene9338, Tp57577_TGAC_v2_gene29665, Tp57577_TGAC_v2_gene32860, Tp57577_TGAC_v2_gene15470, Tp57577_TGAC_v2_gene21476, Tp57577_TGAC_v2_gene4778, Tp57577_TGAC_v2_gene14876, Tp57577_TGAC_v2_gene7763, Tp57577_TGAC_v2_gene23346,
Tp57577_TGAC_v2_gene36180, Tp57577_TGAC_v2_gene27167, Tp57577_TGAC_v2_gene10043, Tp57577_TGAC_v2_gene14439, Tp57577_TGAC_v2_gene25933, Tp57577_TGAC_v2_gene24531, Tp57577_TGAC_v2_gene21265, Tp57577_TGAC_v2_gene29887, Tp57577_TGAC_v2_gene22619, Tp57577_TGAC_v2_gene21279, Tp57577_TGAC_v2_gene282, Tp57577_TGAC_v2_gene27316, Tp57577_TGAC_v2_gene10049, Tp57577_TGAC_v2_gene32533, Tp57577_TGAC_v2_gene19717, Tp57577_TGAC_v2_gene529, Tp57577_TGAC_v2_gene1872, Tp57577_TGAC_v2_gene10208, Tp57577_TGAC_v2_gene11525, Tp57577_TGAC_v2_gene1913, Tp57577_TGAC_v2_gene1189, Tp57577_TGAC_v2_gene11605, Tp57577_TGAC_v2_gene24994, Tp57577_TGAC_v2_gene39199, Tp57577_TGAC_v2_gene27389,
Tp57577_TGAC_v2_gene32423, Tp57577_TGAC_v2_gene15928, Tp57577_TGAC_v2_gene38853, Tp57577_TGAC_v2_gene23969, Tp57577_TGAC_v2_gene26749, Tp57577_TGAC_v2_gene12219, Tp57577_TGAC_v2_gene29047, Tp57577_TGAC_v2_gene27400, Tp57577_TGAC_v2_gene25301, Tp57577_TGAC_v2_gene1727, Tp57577_TGAC_v2_gene16424, Tp57577_TGAC_v2_gene2416, Tp57577_TGAC_v2_gene1995, Tp57577_TGAC_v2_gene35155, Tp57577_TGAC_v2_gene4956, Tp57577_TGAC_v2_gene27691, Tp57577_TGAC_v2_gene4148, Tp57577_TGAC_v2_gene10258, Tp57577_TGAC_v2_gene21367, Tp57577_TGAC_v2_gene29823, Tp57577_TGAC_v2_gene17894, Tp57577_TGAC_v2_gene38702, Tp57577_TGAC_v2_gene6394, Tp57577_TGAC_v2_gene9070, Tp57577_TGAC_v2_gene990,
Tp57577_TGAC_v2_gene14851, Tp57577_TGAC_v2_gene10090, Tp57577_TGAC_v2_gene30545, Tp57577_TGAC_v2_gene27029, Tp57577_TGAC_v2_gene38883, Tp57577_TGAC_v2_gene6712, Tp57577_TGAC_v2_gene27398, Tp57577_TGAC_v2_gene15395, Tp57577_TGAC_v2_gene27314, Tp57577_TGAC_v2_gene20962, Tp57577_TGAC_v2_gene39119, Tp57577_TGAC_v2_gene27801, Tp57577_TGAC_v2_gene40678, Tp57577_TGAC_v2_gene34796, Tp57577_TGAC_v2_gene19141, Tp57577_TGAC_v2_gene15725, Tp57577_TGAC_v2_gene39928, Tp57577_TGAC_v2_gene26674, Tp57577_TGAC_v2_gene34988, Tp57577_TGAC_v2_gene38591, Tp57577_TGAC_v2_gene10009, Tp57577_TGAC_v2_gene32324, Tp57577_TGAC_v2_gene6466, Tp57577_TGAC_v2_gene22968, Tp57577_TGAC_v2_gene17779,
Tp57577_TGAC_v2_gene9052, Tp57577_TGAC_v2_gene7443, Tp57577_TGAC_v2_gene569, Tp57577_TGAC_v2_gene13919, Tp57577_TGAC_v2_gene4610, Tp57577_TGAC_v2_gene25700, Tp57577_TGAC_v2_gene20271, Tp57577_TGAC_v2_gene860, Tp57577_TGAC_v2_gene29558, Tp57577_TGAC_v2_gene26778, Tp57577_TGAC_v2_gene20888, Tp57577_TGAC_v2_gene18832, Tp57577_TGAC_v2_gene7182, Tp57577_TGAC_v2_gene24902, Tp57577_TGAC_v2_gene23997, Tp57577_TGAC_v2_gene19203, Tp57577_TGAC_v2_gene28156, Tp57577_TGAC_v2_gene11321, Tp57577_TGAC_v2_gene36179, Tp57577_TGAC_v2_gene9817, Tp57577_TGAC_v2_gene24049, Tp57577_TGAC_v2_gene30956, Tp57577_TGAC_v2_gene5491, Tp57577_TGAC_v2_gene33543, Tp57577_TGAC_v2_gene27631,
Tp57577_TGAC_v2_gene13510, Tp57577_TGAC_v2_gene39351, Tp57577_TGAC_v2_gene7788, Tp57577_TGAC_v2_gene3405, Tp57577_TGAC_v2_gene3908, Tp57577_TGAC_v2_gene54, Tp57577_TGAC_v2_gene10562, Tp57577_TGAC_v2_gene2795, Tp57577_TGAC_v2_gene16661, Tp57577_TGAC_v2_gene25273, Tp57577_TGAC_v2_gene35930, Tp57577_TGAC_v2_gene15371, Tp57577_TGAC_v2_gene18431, Tp57577_TGAC_v2_gene38910, Tp57577_TGAC_v2_gene12662, Tp57577_TGAC_v2_gene11044, Tp57577_TGAC_v2_gene22354, Tp57577_TGAC_v2_gene13203, Tp57577_TGAC_v2_gene15017, Tp57577_TGAC_v2_gene36086, Tp57577_TGAC_v2_gene40695, Tp57577_TGAC_v2_gene25743, Tp57577_TGAC_v2_gene16792, Tp57577_TGAC_v2_gene17564, Tp57577_TGAC_v2_gene14328,
Tp57577_TGAC_v2_gene5195, Tp57577_TGAC_v2_gene10135, Tp57577_TGAC_v2_gene35891, Tp57577_TGAC_v2_gene40573, Tp57577_TGAC_v2_gene13820, Tp57577_TGAC_v2_gene5591, Tp57577_TGAC_v2_gene13244, Tp57577_TGAC_v2_gene14391, Tp57577_TGAC_v2_gene21936, Tp57577_TGAC_v2_gene5355, Tp57577_TGAC_v2_gene32315, Tp57577_TGAC_v2_gene14980, Tp57577_TGAC_v2_gene33381, Tp57577_TGAC_v2_gene6657, Tp57577_TGAC_v2_gene2442, Tp57577_TGAC_v2_gene10316, Tp57577_TGAC_v2_gene33629, Tp57577_TGAC_v2_gene8836, Tp57577_TGAC_v2_gene37369, Tp57577_TGAC_v2_gene23099, Tp57577_TGAC_v2_gene14792, Tp57577_TGAC_v2_gene20363, Tp57577_TGAC_v2_gene35796, Tp57577_TGAC_v2_gene7140, Tp57577_TGAC_v2_gene39087,
Tp57577_TGAC_v2_gene21419, Tp57577_TGAC_v2_gene28040, Tp57577_TGAC_v2_gene11305, Tp57577_TGAC_v2_gene28782, Tp57577_TGAC_v2_gene25106, Tp57577_TGAC_v2_gene31973, Tp57577_TGAC_v2_gene39513, Tp57577_TGAC_v2_gene6806, Tp57577_TGAC_v2_gene20550, Tp57577_TGAC_v2_gene17481, Tp57577_TGAC_v2_gene20272, Tp57577_TGAC_v2_gene36237, Tp57577_TGAC_v2_gene26407, Tp57577_TGAC_v2_gene27313, Tp57577_TGAC_v2_gene14424, Tp57577_TGAC_v2_gene29167, Tp57577_TGAC_v2_gene25934, Tp57577_TGAC_v2_gene17447, Tp57577_TGAC_v2_gene32000, Tp57577_TGAC_v2_gene39149, Tp57577_TGAC_v2_gene34084, Tp57577_TGAC_v2_gene25796, Tp57577_TGAC_v2_gene27866, Tp57577_TGAC_v2_gene5610, Tp57577_TGAC_v2_gene20534,
Tp57577_TGAC_v2_gene19366, Tp57577_TGAC_v2_gene34674, Tp57577_TGAC_v2_gene5128, Tp57577_TGAC_v2_gene1794, Tp57577_TGAC_v2_gene26438, Tp57577_TGAC_v2_gene32393, Tp57577_TGAC_v2_gene149, Tp57577_TGAC_v2_gene5242, Tp57577_TGAC_v2_gene35304, Tp57577_TGAC_v2_gene24173, Tp57577_TGAC_v2_gene28591, Tp57577_TGAC_v2_gene16088, Tp57577_TGAC_v2_gene10274, Tp57577_TGAC_v2_gene11596, Tp57577_TGAC_v2_gene25687, Tp57577_TGAC_v2_gene4287, Tp57577_TGAC_v2_gene17596, Tp57577_TGAC_v2_gene30240, Tp57577_TGAC_v2_gene31235, Tp57577_TGAC_v2_gene11100, Tp57577_TGAC_v2_gene30844, Tp57577_TGAC_v2_gene26948, Tp57577_TGAC_v2_gene24728, Tp57577_TGAC_v2_gene2302, Tp57577_TGAC_v2_gene17493,
Tp57577_TGAC_v2_gene16074, Tp57577_TGAC_v2_gene18206, Tp57577_TGAC_v2_gene20161, Tp57577_TGAC_v2_gene29250, Tp57577_TGAC_v2_gene409, Tp57577_TGAC_v2_gene24044, Tp57577_TGAC_v2_gene11013, Tp57577_TGAC_v2_gene4272, Tp57577_TGAC_v2_gene15189, Tp57577_TGAC_v2_gene6756, Tp57577_TGAC_v2_gene39029, Tp57577_TGAC_v2_gene11927, Tp57577_TGAC_v2_gene37689, Tp57577_TGAC_v2_gene35338, Tp57577_TGAC_v2_gene27336, Tp57577_TGAC_v2_gene1300, Tp57577_TGAC_v2_gene27170, Tp57577_TGAC_v2_gene36336, Tp57577_TGAC_v2_gene23067, Tp57577_TGAC_v2_gene22362, Tp57577_TGAC_v2_gene22156, Tp57577_TGAC_v2_gene28029, Tp57577_TGAC_v2_gene2188, Tp57577_TGAC_v2_gene35474, Tp57577_TGAC_v2_gene32898,
Tp57577_TGAC_v2_gene23932, Tp57577_TGAC_v2_gene30982, Tp57577_TGAC_v2_gene5141, Tp57577_TGAC_v2_gene369, Tp57577_TGAC_v2_gene2000, Tp57577_TGAC_v2_gene15337, Tp57577_TGAC_v2_gene831, Tp57577_TGAC_v2_gene18234, Tp57577_TGAC_v2_gene26197, Tp57577_TGAC_v2_gene28183
